A KEGG organism pathway
Organism: Paenibacillus salivarius (Prokaryotes > Bacteria > Bacilli > Paenibacillus)
Genes are placed on KEGG's reference pathway by orthology. The organism may not use every step.
Only part of this genome's gene assignments is listed here.

Reactions
- Acetyl-CoA <=> Acetyl phosphate. Acetyl-CoA + Orthophosphate <=> CoA + Acetyl phosphate (R00230, EC 2.3.1.8). Catalysed by putative phosphotransacetylase: pduL (ACSFXJ_15145).
- Phosphoenolpyruvate => Pyruvate. ATP + Pyruvate <=> ADP + Phosphoenolpyruvate (R00200, EC 2.7.1.40). Catalysed by pyruvate kinase: pyk (ACSFXJ_02125), pyk (ACSFXJ_18005).
- Acetate <=> Acetyl adenylate. ATP + Acetate <=> Diphosphate + Acetyl adenylate (R00316, EC 6.2.1.1). Catalysed by acetyl-CoA synthetase: acsA (ACSFXJ_10060).
- Acetyl adenylate <=> Acetyl-CoA. Acetyl adenylate + CoA <=> AMP + Acetyl-CoA (R00236, EC 6.2.1.1). Catalysed by acetyl-CoA synthetase: acsA.
- Acetyl-CoA => Malonyl-CoA. ATP + Acetyl-CoA + HCO3- <=> ADP + Orthophosphate + Malonyl-CoA (R00742, EC 6.4.1.2). Catalysed by acetyl-CoA carboxylase, biotin carboxylase subunit: accC (ACSFXJ_10645).
- Phosphoenolpyruvate => Pyruvate. Nucleoside triphosphate + Pyruvate <=> NDP + Phosphoenolpyruvate (R02320, EC 2.7.1.40). Catalysed by pyruvate kinase: pyk.

Name of this pathway: Pyruvate metabolism - Paenibacillus salivarius
KEGG pathway pady00620
Class: Metabolism > Carbohydrate metabolism
